# Toluene degradation - Acuticoccus sp. I52.16.1
KEGG pathway acut00623
Organism: Acuticoccus sp. I52.16.1 (Prokaryotes > Bacteria > Alphaproteobacteria > Acuticoccus)
Projected from a reference pathway through KEGG orthologs, so not all of it need apply to this organism.
Class: Metabolism > Xenobiotics biodegradation and metabolism

## Reactions
* 3-Chloro-2-methyldienelactone => 3-Chloro-2-methylmaleylacetate. 3-Chloro-2-methyldienelactone + H2O <=> 3-Chloro-2-methylmaleylacetate (R09220, EC 3.1.1.45). Catalysed by carboxymethylenebutenolidase: MRB58_06560.
* 2-Chloro-5-methyl-cis-dienelactone => 2-Chloro-5-methylmaleylacetate. 2-Chloro-5-methyl-cis-dienelactone + H2O <=> 2-Chloro-5-methylmaleylacetate (R09222, EC 3.1.1.45). Catalysed by carboxymethylenebutenolidase: MRB58_06560.
